MapMan bin: RNA biosynthesis > DNA-dependent RNA polymerase (Pol) complexes > Pol I-V shared regulatory components > subunit 3
Species: Daucus carota
Database: MapMan bin assignment (PLAZA 5.0)
Identifier: 15.1.6.1
Parent bin: RNA biosynthesis > DNA-dependent RNA polymerase (Pol) complexes > Pol I-V shared regulatory components

Genes assigned to this bin (2):
- DCAR_012421
- DCAR_021998
